EMBL GEMs Oenococcus kitaharae DSM 17330: Murein Biosynthesis
Organism: Oenococcus kitaharae DSM 17330
3 reactions and 3 genes.
The model file names no subsystems; reactions are grouped by the subsystem or pathway that their identifiers have in BiGG, VMH, KEGG or MetaCyc, so a group may be only a fragment of its pathway.

1. Murein polymerizing transglycosylase
   2 Undecaprenyl-diphospho-N-acetylmuramoyl-(N-acetylglucosamine)-L-ala-D-glu-meso-2,6-diaminopimeloyl-D-ala-D-ala [cytosol] → 2 H+ [cytosol] + 2 Undecaprenyl diphosphate [cytosol] + Two linked disacharide pentapeptide murein units (uncrosslinked, middle of chain) [periplasm]
   Genes: OKIT_RS06440 or OKIT_RS07600

2. Murein D,D-carboxypeptidase (murein5p5p) (periplasm), EC 3.4.16.4
   H2O + Two linked disacharide pentapeptide murein units (uncrosslinked, middle of chain) → D-Alanine + Two linked disacharide pentapeptide and tetrapeptide murein units (uncrosslinked, middle of chain)  (periplasm)
   Genes: WP_036593682.1

3. Murein D,D-carboxypeptidase (murein5p4p) (periplasm), EC 3.4.16.4
   H2O + Two linked disacharide pentapeptide and tetrapeptide murein units (uncrosslinked, middle of chain) → D-Alanine + Two linked disacharide tetrapeptide murein units (uncrosslinked, middle of chain)  (periplasm)
   Genes: WP_036593682.1

Genes: WP_036593682.1, OKIT_RS06440, OKIT_RS07600